A KEGG organism pathway
Organism: Prevotella sp. oral taxon 299 (Prokaryotes > Bacteria > Bacteroidota > Prevotella)
Derived from the reference map by orthology, which does not show that the pathway is active here.

Genes
HMPREF0669_00876: protein-export membrane protein SecD [K12257]
HMPREF0669_01471: preprotein translocase, SecE subunit [K03073]
HMPREF0669_01654: preprotein translocase, SecG subunit [K03075]
HMPREF0669_01514: preprotein translocase, SecY subunit [K03076]
HMPREF0669_00118: preprotein translocase, YajC subunit [K03210]
HMPREF0669_00472: YidC/Oxa1 family membrane protein insertase [K03217]
HMPREF0669_01275: protein translocase subunit secA [K03070; EC 7.4.2.8]
HMPREF0669_00410: signal recognition particle-docking protein FtsY [K03110]
HMPREF0669_00574: signal recognition particle protein [K03106; EC 3.6.5.4]

Name of this pathway: Bacterial secretion system - Prevotella sp. oral taxon 299
KEGG pathway pro03070
Class: Environmental Information Processing > Membrane transport
